# Naphthalene degradation - Brucella sp. 2002734562
KEGG pathway bru00626
Organism: Brucella sp. 2002734562 (Prokaryotes > Bacteria > Alphaproteobacteria > Brucella)
Genes are placed on KEGG's reference pathway by orthology. The organism may not use every step.
Class: Metabolism > Xenobiotics biodegradation and metabolism

[Reactions]
- 1-Hydroxymethylnaphthalene => 1-Naphthaldehyde. 1-Hydroxymethylnaphthalene + NAD+ <=> 1-Naphthaldehyde + NADH + H+ (R06917, EC 1.1.1.1). Catalysed by S-(hydroxymethyl)glutathione dehydrogenase / alcohol dehydrogenase: BFS01_00600; alcohol dehydrogenase, propanol-preferring: BFS01_00940.
- (2-Naphthyl)methanol => 2-Naphthaldehyde. (2-Naphthyl)methanol + NAD+ <=> 2-Naphthaldehyde + NADH + H+ (R06927, EC 1.1.1.1). Catalysed by S-(hydroxymethyl)glutathione dehydrogenase / alcohol dehydrogenase: BFS01_00600; alcohol dehydrogenase, propanol-preferring: BFS01_00940.
